Oxidative Phosphorylation in Sporosarcina newyorkensis 2681
Subsystem of EMBL GEMs Sporosarcina newyorkensis 2681, a genome-scale metabolic model of Sporosarcina newyorkensis 2681. It holds 12 reactions and 17 genes.
The model file names no subsystems; reactions are grouped by the subsystem or pathway that their identifiers have in BiGG, VMH, KEGG or MetaCyc, so a group may be only a fragment of its pathway.

- Glycerol 3-phosphate + Ubiquinone-8 → Dihydroxyacetone phosphate + Ubiquinol-8 in the cytosol. Glycerol-3-phosphate dehydrogenase (ubiquinone-8), encoded by WP_009766194.1.
- L-Lactate + Ubiquinone-8 → Pyruvate + Ubiquinol-8 in the cytosol. L-Lactate dehydrogenase (ubiquinone) (EC 1.1.2.3), encoded by WP_009498651.1 and WP_009498653.1 and WP_040759846.1.
- 2 H+ [cytosol] + Nitrate [cytosol] + Ubiquinol-8 [cytosol] → H2O [cytosol] + Nitrite [cytosol] + Ubiquinone-8 [cytosol] + 2 H+ [extracellular space]. Nitrate reductase (Ubiquinol-8), encoded by WP_009766333.1 and WP_009766335.1 and WP_009766336.1 and WP_040759004.1.
- H+ + NADPH + Ubiquinone → NADP+ + Ubiquinol in the cytosol. QRr, encoded by WP_009497639.1.
- H+ + NADPH + Oxidized thioredoxin → NADP+ + Reduced thioredoxin in the cytosol. Thioredoxin reductase (NADPH) (EC 1.8.1.9), encoded by WP_009497159.1 or WP_009497634.1 or WP_009498153.1 or WP_009498274.1 or WP_009498350.1 or WP_009498803.1 or WP_009499246.1.
- Glycerol 3-phosphate + Menaquinone 8 → Dihydroxyacetone phosphate + Menaquinol 8 in the cytosol. Glycerol-3-phosphate dehydrogenase (menaquinone-8), encoded by WP_009766194.1.
- 2 H+ [cytosol] + Menaquinol 8 [cytosol] + Nitrate [cytosol] → H2O [cytosol] + Menaquinone 8 [cytosol] + Nitrite [cytosol] + 2 H+ [extracellular space]. Nitrate reductase (Menaquinol-8), encoded by WP_009766333.1 and WP_009766335.1 and WP_009766336.1 and WP_040759004.1.
- L-Lactate + Menaquinone 8 → Menaquinol 8 + Pyruvate in the cytosol. L-Lactate dehydrogenase (menaquinone) (EC 1.1.2.3), encoded by WP_009498651.1 and WP_009498653.1 and WP_040759846.1.
- H+ + Menaquinone 8 + NADH → Menaquinol 8 + NAD+ in the cytosol. NADH dehydrogenase (menaquinone-8 & 0 protons), encoded by WP_040759591.1.
- H+ + Menaquinone 8 + NADPH → Menaquinol 8 + NADP+ in the cytosol. NADPH Quinone Reductase (Menaquinone-8), encoded by WP_040759591.1.
- 2-Demethylmenaquinone 8 + Glycerol 3-phosphate → 2-Demethylmenaquinol 8 + Dihydroxyacetone phosphate in the cytosol. Glycerol-3-phosphate dehydrogenase (demethylmenaquinone-8) (EC 1.1.99.5), encoded by WP_009766194.1.
- 2-Demethylmenaquinol 8 [cytosol] + H+ [extracellular space] + Trimethylamine N-oxide [extracellular space] → 2-Demethylmenaquinone 8 [cytosol] + H2O [extracellular space] + Trimethylamine [extracellular space]. Trimethylamine N-oxide reductase (demethylmenaquinol 8), no gene assigned.

Genes: WP_009766194.1, WP_009498651.1, WP_009498653.1, WP_040759846.1, WP_040759591.1, WP_009766333.1, WP_009766335.1, WP_009766336.1, WP_040759004.1, WP_009497639.1, WP_009497159.1, WP_009497634.1, WP_009498153.1, WP_009498274.1, WP_009498350.1, WP_009498803.1, WP_009499246.1